Nicotinate and nicotinamide metabolism - Frateuria aurantia
KEGG pathway fau00760
Organism: Frateuria aurantia (Prokaryotes > Bacteria > other Gammaproteobacteria > Frateuria)
Derived from the reference map by orthology, which does not show that the pathway is active here.
Class: Metabolism > Metabolism of cofactors and vitamins

[NAD biosynthesis, aspartate => quinolinate => NAD (module M00115, partly present)]
(1) L-Aspartate => Iminoaspartate. L-Aspartate + NAD+ <=> Iminoaspartate + NADH + H+ (R07410, EC 1.4.1.21). Catalysed by aspartate dehydrogenase: Fraau_1819. Alternatively: L-Aspartate + NADP+ <=> Iminoaspartate + NADPH + H+ (R07407, EC 1.4.1.21). Catalysed by aspartate dehydrogenase: Fraau_1819.
(2) Iminoaspartate => Quinolinate. Reaction R04292. No gene is listed for this step.
(3) Quinolinate => Nicotinate D-ribonucleotide. Nicotinate D-ribonucleotide + Diphosphate + CO2 <=> Quinolinate + 5-Phospho-alpha-D-ribose 1-diphosphate (R03348, EC 2.4.2.19). Catalysed by nicotinate-nucleotide pyrophosphorylase (carboxylating): Fraau_2238.
(4) Nicotinate D-ribonucleotide <=> Deamino-NAD+. ATP + Nicotinate D-ribonucleotide <=> Diphosphate + Deamino-NAD+ (R03005, EC 2.7.7.18). Catalysed by nicotinate-nucleotide adenylyltransferase: Fraau_1562.
(5) Deamino-NAD+ => NAD+. Reaction R00189 or R00257. No gene is listed for this step.

[Further reactions]
Succinate semialdehyde => Succinate. Succinate semialdehyde + NAD+ + H2O <=> Succinate + NADH + H+ (R00713, EC 1.2.1.16, 1.2.1.24). Catalysed by succinate-semialdehyde dehydrogenase / glutarate-semialdehyde dehydrogenase: Fraau_1624, Fraau_3116; succinate-semialdehyde dehydrogenase: Fraau_1249.
Succinate semialdehyde => Succinate. Succinate semialdehyde + NADP+ + H2O <=> Succinate + NADPH + H+ (R00714, EC 1.2.1.16, 1.2.1.79). Catalysed by succinate-semialdehyde dehydrogenase / glutarate-semialdehyde dehydrogenase: Fraau_1624, Fraau_3116; succinate-semialdehyde dehydrogenase: Fraau_1249.
Nicotinate D-ribonucleotide <=> Nicotinate. Nicotinate D-ribonucleotide + Diphosphate + ADP + Orthophosphate <=> Nicotinate + 5-Phospho-alpha-D-ribose 1-diphosphate + ATP + H2O + H+ (R01724, EC 6.3.4.21). Catalysed by nicotinate phosphoribosyltransferase: Fraau_1121.
Nicotinate D-ribonucleotide => Nicotinate D-ribonucleoside. Nicotinate D-ribonucleotide + H2O <=> Nicotinate D-ribonucleoside + Orthophosphate (R03346, EC 3.1.3.5). Catalysed by 5'/3'-nucleotidase: Fraau_1872.
Deamino-NAD+ => Nicotinate D-ribonucleotide. Deamino-NAD+ + H2O <=> AMP + Nicotinate D-ribonucleotide (R03004, EC 3.6.1.22, 3.6.1.9). Catalysed by NAD+ diphosphatase: Fraau_3070; nucleoside triphosphate diphosphatase: Fraau_2316.
Nicotinamide => Nicotinate. Nicotinamide + H2O <=> Nicotinate + Ammonia (R01268, EC 3.5.1.19). Catalysed by nicotinamidase/pyrazinamidase: Fraau_2660.
NAD+ => Nicotinamide D-ribonucleotide. NAD+ + H2O <=> AMP + Nicotinamide D-ribonucleotide (R00103, EC 3.6.1.22, 3.6.1.9). Catalysed by NAD+ diphosphatase: Fraau_3070; nucleoside triphosphate diphosphatase: Fraau_2316.
Nicotinamide D-ribonucleotide <=> NAD+. ATP + Nicotinamide D-ribonucleotide <=> Diphosphate + NAD+ (R00137, EC 2.7.7.18). Catalysed by nicotinate-nucleotide adenylyltransferase: Fraau_1562.
NAD+ => NADP+. ATP + NAD+ <=> ADP + NADP+ (R00104, EC 2.7.1.23). Catalysed by NAD+ kinase: Fraau_1885.
NAD+ <=> NADP+. NADPH + NAD+ + H+ <=> NADP+ + NADH + H+ (R13176, EC 7.1.1.1). Catalysed by proton-translocating NAD(P)+ transhydrogenase subunit alpha: Fraau_1621, Fraau_1622; proton-translocating NAD(P)+ transhydrogenase subunit beta: Fraau_1623.
Nicotinamide D-ribonucleotide => Nicotinate D-ribonucleotide. Nicotinamide D-ribonucleotide + H2O <=> Nicotinate D-ribonucleotide + Ammonia (R02322, EC 3.5.1.42). Catalysed by nicotinamide-nucleotide amidase: Fraau_0745.
Nicotinamide D-ribonucleotide => Nicotinamide-beta-riboside. Nicotinamide D-ribonucleotide + H2O <=> Nicotinamide-beta-riboside + Orthophosphate (R02323, EC 3.1.3.5). Catalysed by 5'/3'-nucleotidase: Fraau_1872.
